Type VI secretion system in Thauera MZ1T

Genome GCF_000021765.1 (Betaproteobacteria); 1 of 25 orthologous groups present.

- TssI, Type VI secretion system spike component VgrG/TssI (COG3501): TMZ1T_RS09285 (WP_004323175.1, 212 aa)
Not found in this genome: TssA (COG3515), TssB (COG3516), TssC (COG3517), TssD (COG3157), TssE (COG3518), TssF (COG3519), TssG (COG3520), TssJ (COG3521), TssK (COG3522), TssL (COG3455), TssM (COG3523), TssN (COG6047), TssO (COG6048), Fha1 (COG3456), PAAR (COG4104), TagF (COG3913), TagJ (COG4455), TagO (COG6040), Tai4 (COG6045), Tsi6 (COG6042), Tsi6 (COG6043), TsiV (COG6046), Tae4 (COG6044), VasL (COG6041)
